Lipid IV(A) biosynthesis in Rubricella aquisinus

Class: Glycolipid biosynthesis. Proteins placed by automatic annotation (unreviewed entries).

Sub-pathway: lipid IV(A) from (3R)-3-hydroxytetradecanoyl-[acyl-carrier-protein] and UDP-N-acetyl-alpha-D-glucosamine
Step 1 of 6: acyl-[acyl-carrier-protein]--UDP-N-acetylglucosamine O-acyltransferase (EC 2.3.1.129). Genes: lpxA (FHS89_000727, A0A840WJM3)
  a (3R)-hydroxyacyl-[ACP] + UDP-N-acetyl-alpha-D-glucosamine = a UDP-3-O-[(3R)-3-hydroxyacyl]-N-acetyl-alpha-D-glucosamine + holo-[ACP] [RHEA:67812]
Step 2 of 6: UDP-3-O-acyl-N-acetylglucosamine deacetylase (EC 3.5.1.108). Genes: lpxC (FHS89_002093, A0A840X5T0)
  a UDP-3-O-[(3R)-3-hydroxyacyl]-N-acetyl-alpha-D-glucosamine + H2O = a UDP-3-O-[(3R)-3-hydroxyacyl]-alpha-D-glucosamine + acetate [RHEA:67816]
Step 6 of 6: tetraacyldisaccharide 4'-kinase (EC 2.7.1.130). Genes: lpxK (FHS89_002988, A0A840X2A6)
  a lipid A disaccharide + ATP = a lipid IVA + ADP + H(+) [RHEA:67840]
